Pyridoxal 5'-phosphate biosynthesis in Corynebacterium glaucum

Class: Cofactor biosynthesis. Proteins placed by automatic annotation (unreviewed entries).

Member: pyridoxal 5'-phosphate synthase (glutamine hydrolyzing) (EC 4.3.3.6). Genes: pdxS (CGLAU_06390, A0A1Q2HWK7)
  aldehydo-D-ribose 5-phosphate + D-glyceraldehyde 3-phosphate + L-glutamine = pyridoxal 5'-phosphate + L-glutamate + phosphate + 3 H2O + H(+) [RHEA:31507]
